Degradation of flavonoids - Haloferax volcanii SVX82
KEGG pathway hln00946
Organism: Haloferax volcanii SVX82 (Prokaryotes > Archaea > Methanobacteriota > Haloferax)
Genes are placed on KEGG's reference pathway by orthology. The organism may not use every step.
Class: Metabolism > Biosynthesis of other secondary metabolites

## Reactions
Daidzin => Daidzein. Daidzin + H2O <=> Daidzein + beta-D-Glucose (R13051, EC 3.2.1.21). Catalysed by beta-glucosidase: bglx (SVXHx_2482), bglx2 (SVXHx_2483).
Genistin => Genistein. Genistin + H2O <=> Genistein + beta-D-Glucose (R13052, EC 3.2.1.21). Catalysed by beta-glucosidase: bglx, bglx2.
Isoquercitrin => Quercetin. Isoquercitrin + H2O <=> Quercetin + beta-D-Glucose (R13065, EC 3.2.1.21). Catalysed by beta-glucosidase: bglx, bglx2.
Naringenin 7-O-beta-D-glucoside => Naringenin. Naringenin 7-O-beta-D-glucoside + H2O <=> Naringenin + beta-D-Glucose (R13081, EC 3.2.1.21). Catalysed by beta-glucosidase: bglx, bglx2.
